Biotin biosynthesis in Thermostichus lividus PCC 6715

Genome GCF_002754935.1 (Cyanobacteriota); 6 of 8 orthologous groups present.

- UbiE, Ubiquinone/menaquinone biosynthesis C-methylase UbiE/MenG (COG2226): BRW62_RS02045 (WP_099798029.1, 229 aa), BRW62_RS02070 (WP_099798037.1, 282 aa), BRW62_RS02330 (WP_099798116.1, 224 aa), BRW62_RS04075 (WP_099798393.1, 374 aa), BRW62_RS05605 (WP_099798630.1, 339 aa), BRW62_RS06210 (WP_099798725.1, 235 aa), BRW62_RS12105 (WP_099799625.1, 214 aa), BRW62_RS12385 (WP_099799664.1, 227 aa)
- BioF, 7-keto-8-aminopelargonate synthetase (COG0156; EC 2.3.1.47): BRW62_RS07585 (WP_099798943.1, 389 aa)
  6-carboxyhexanoyl-[ACP] + L-alanine + H(+) = (8S)-8-amino-7-oxononanoate + holo-[ACP] + CO2
- BioA, Adenosylmethionine-8-amino-7-oxononanoate aminotransferase (COG0161; EC 2.6.1.62): BRW62_RS06085 (WP_250644956.1, 268 aa), BRW62_RS08170 (WP_099799029.1, 435 aa), BRW62_RS14605 (WP_250644957.1, 187 aa)
  (8S)-8-amino-7-oxononanoate + S-adenosyl-L-methionine = S-adenosyl-4-methylsulfanyl-2-oxobutanoate + (7R,8S)-7,8-diammoniononanoate
- BioD, Dethiobiotin synthetase (COG0132; EC 6.3.3.3): BRW62_RS03920 (WP_099798365.1, 222 aa)
  (7R,8S)-7,8-diammoniononanoate + CO2 + ATP = (4R,5S)-dethiobiotin + ADP + phosphate + 3 H(+)
- BioB, Biotin synthase (COG0502; EC 2.8.1.6): BRW62_RS09785 (WP_198405994.1, 338 aa)
  (4R,5S)-dethiobiotin + (sulfur carrier)-SH + 2 reduced [2Fe-2S]-[ferredoxin] + 2 S-adenosyl-L-methionine = (sulfur carrier)-H + biotin + 2 5'-deoxyadenosine + 2 L-methionine + 2 oxidized [2Fe-2S]-[ferredoxin]
- BirA2, Biotin-protein ligase (COG0340; EC 6.3.4.15): BRW62_RS10960 (WP_099799452.1, 238 aa)
  biotin + L-lysyl-[protein] + ATP = N(6)-biotinyl-L-lysyl-[protein] + AMP + diphosphate + H(+)
Not found in this genome: CypX (COG2124), BioW (COG1424)
